Glycolysis / Gluconeogenesis - Rhizobium brockwellii
KEGG pathway rbw00010
Organism: Rhizobium brockwellii (Prokaryotes > Bacteria > Alphaproteobacteria > Rhizobium)
The steps and any description are KEGG's general ones. This genome's genes are matched to them by orthology.
Class: Metabolism > Carbohydrate metabolism

Glycolysis, core module involving three-carbon compounds (module M00002, complete in this genome):
Step 1: Glycerone phosphate <=> D-Glyceraldehyde 3-phosphate. D-Glyceraldehyde 3-phosphate <=> Glycerone phosphate (R01015, EC 5.3.1.1). Catalysed by triosephosphate isomerase (TIM): RLCC275e_10410.
Step 2: D-Glyceraldehyde 3-phosphate <=> 3-Phospho-D-glyceroyl phosphate. D-Glyceraldehyde 3-phosphate + Orthophosphate + NAD+ <=> 3-Phospho-D-glyceroyl phosphate + NADH + H+ (R01061, EC 1.2.1.12). Catalysed by glyceraldehyde 3-phosphate dehydrogenase (phosphorylating): gap (RLCC275e_18095).
Step 3: 3-Phospho-D-glyceroyl phosphate <=> 3-Phospho-D-glycerate. ATP + 3-Phospho-D-glycerate <=> ADP + 3-Phospho-D-glyceroyl phosphate (R01512, EC 2.7.2.3). Catalysed by phosphoglycerate kinase: RLCC275e_18115.
Step 4: 3-Phospho-D-glycerate <=> 2-Phospho-D-glycerate. 2-Phospho-D-glycerate <=> 3-Phospho-D-glycerate (R01518, EC 5.4.2.11). Catalysed by 2,3-bisphosphoglycerate-dependent phosphoglycerate mutase: RLCC275e_11265, RLCC275e_22820.
Step 5: 2-Phospho-D-glycerate <=> Phosphoenolpyruvate. 2-Phospho-D-glycerate <=> Phosphoenolpyruvate + H2O (R00658, EC 4.2.1.11). Catalysed by enolase 1/2/3: eno (RLCC275e_09195).
Step 6: Phosphoenolpyruvate => Pyruvate. ATP + Pyruvate <=> ADP + Phosphoenolpyruvate (R00200, EC 2.7.1.40). Catalysed by pyruvate kinase: pyk (RLCC275e_18375).

Pyruvate oxidation, pyruvate => acetyl-CoA (module M00307, complete in this genome):
Step 1: Pyruvate + Thiamin diphosphate => 2-(alpha-Hydroxyethyl)thiamine diphosphate. Pyruvate + Thiamin diphosphate <=> 2-(alpha-Hydroxyethyl)thiamine diphosphate + CO2 (R00014, EC 1.2.4.1). Catalysed by pyruvate dehydrogenase E1 component subunit alpha: pdhA (RLCC275e_09205); pyruvate dehydrogenase E1 component subunit beta: RLCC275e_09210.
Step 2: 2-(alpha-Hydroxyethyl)thiamine diphosphate + Enzyme N6-(lipoyl)lysine <=> [Dihydrolipoyllysine-residue acetyltransferase] S-acetyldihydrolipoyllysine + Thiamin diphosphate (R03270, EC 1.2.4.1). Catalysed by pyruvate dehydrogenase E1 component subunit alpha: pdhA; pyruvate dehydrogenase E1 component subunit beta: RLCC275e_09210.
Step 3: [Dihydrolipoyllysine-residue acetyltransferase] S-acetyldihydrolipoyllysine <=> Acetyl-CoA + Enzyme N6-(dihydrolipoyl)lysine. Acetyl-CoA + Enzyme N6-(dihydrolipoyl)lysine <=> CoA + [Dihydrolipoyllysine-residue acetyltransferase] S-acetyldihydrolipoyllysine (R02569, EC 2.3.1.12). Catalysed by pyruvate dehydrogenase E2 component (dihydrolipoyllysine-residue acetyltransferase): RLCC275e_09215.
* Alternative to steps 1-3: Pyruvate => Acetyl-CoA. Pyruvate + CoA + NAD+ <=> Acetyl-CoA + CO2 + NADH + H+ (R00209, EC 1.2.1.104). Catalysed by pyruvate dehydrogenase E1 component subunit alpha: pdhA; pyruvate dehydrogenase E1 component subunit beta: RLCC275e_09210; dihydrolipoyl dehydrogenase: lpdA (RLCC275e_09230), RLCC275e_20345, lpdA (RLCC275e_32230); pyruvate dehydrogenase E2 component (dihydrolipoyllysine-residue acetyltransferase): RLCC275e_09215.
Step 4: Enzyme N6-(dihydrolipoyl)lysine <=> Enzyme N6-(lipoyl)lysine. Enzyme N6-(dihydrolipoyl)lysine + NAD+ <=> Enzyme N6-(lipoyl)lysine + NADH + H+ (R07618, EC 1.8.1.4). Catalysed by dihydrolipoyl dehydrogenase: lpdA, RLCC275e_20345.

Glycolysis (Embden-Meyerhof pathway), glucose => pyruvate (module M00001, partly present):
Step 1: alpha-D-Glucose => alpha-D-Glucose 6-phosphate. ATP + alpha-D-Glucose <=> ADP + alpha-D-Glucose 6-phosphate (R01786, EC 2.7.1.2). Catalysed by glucokinase: RLCC275e_22835; glucokinase: RLCC275e_23945.
Step 2: alpha-D-Glucose 6-phosphate <=> D-Fructose 6-phosphate (R13199, EC 5.3.1.9). Catalysed by glucose-6-phosphate isomerase: pgi (RLCC275e_00620).
Step 3: D-Fructose 6-phosphate => D-Fructose 1,6-bisphosphate. Reaction R00756 or R05805. No gene is listed for this step.
Step 4: D-Fructose 1,6-bisphosphate <=> Glycerone phosphate + D-Glyceraldehyde 3-phosphate (R01068, EC 4.1.2.13). Catalysed by fructose-bisphosphate aldolase, class I: RLCC275e_18120; fructose-bisphosphate aldolase, class II: RLCC275e_24225; fructose-bisphosphate aldolase, class I: RLCC275e_23910.
Step 5: Glycerone phosphate <=> D-Glyceraldehyde 3-phosphate. Reaction R01015 (RLCC275e_10410), as in step 1 of module M00002.
Step 6: D-Glyceraldehyde 3-phosphate <=> 3-Phospho-D-glyceroyl phosphate. Reaction R01061 (gap), as in step 2 of module M00002.
Step 7: 3-Phospho-D-glyceroyl phosphate <=> 3-Phospho-D-glycerate. Reaction R01512 (RLCC275e_18115), as in step 3 of module M00002.
Step 8: 3-Phospho-D-glycerate <=> 2-Phospho-D-glycerate. Reaction R01518 (RLCC275e_11265, RLCC275e_22820), as in step 4 of module M00002.
Step 9: 2-Phospho-D-glycerate <=> Phosphoenolpyruvate. Reaction R00658 (eno), as in step 5 of module M00002.
Step 10: Phosphoenolpyruvate => Pyruvate. Reaction R00200 (pyk), as in step 6 of module M00002.

Further reactions:
* Oxaloacetate => Phosphoenolpyruvate. ATP + Oxaloacetate <=> ADP + Phosphoenolpyruvate + CO2 (R00341, EC 4.1.1.49). Catalysed by phosphoenolpyruvate carboxykinase (ATP): RLCC275e_22070.
* alpha-D-Glucose <=> beta-D-Glucose (R01602, EC 5.1.3.3). Catalysed by aldose 1-epimerase: RLCC275e_19275, RLCC275e_21240.
* beta-D-Glucose => beta-D-Glucose 6-phosphate. ATP + beta-D-Glucose <=> ADP + beta-D-Glucose 6-phosphate (R01600, EC 2.7.1.2). Catalysed by glucokinase: RLCC275e_22835; glucokinase: RLCC275e_23945.
* alpha-D-Glucose 6-phosphate <=> beta-D-Glucose 6-phosphate (R02739, EC 5.3.1.9). Catalysed by glucose-6-phosphate isomerase: pgi.
* alpha-D-Glucose 6-phosphate <=> beta-D-Fructose 6-phosphate (R02740, EC 5.3.1.9). Catalysed by glucose-6-phosphate isomerase: pgi.
* D-Fructose 6-phosphate <=> D-Fructose 1,6-bisphosphate. Diphosphate + D-Fructose 6-phosphate <=> Orthophosphate + D-Fructose 1,6-bisphosphate (R00764, EC 2.7.1.90). Catalysed by diphosphate-dependent phosphofructokinase: RLCC275e_14490.
* Pyruvate <=> Phosphoenolpyruvate. ATP + Pyruvate + Orthophosphate <=> AMP + Phosphoenolpyruvate + Diphosphate (R00206, EC 2.7.9.1). Catalysed by pyruvate, orthophosphate dikinase: RLCC275e_03500.
* Acetate => Acetyl-CoA. ATP + Acetate + CoA <=> AMP + Diphosphate + Acetyl-CoA (R00235, EC 6.2.1.1). Catalysed by acetyl-CoA synthetase: RLCC275e_19675, acs (RLCC275e_21805).
* Acetaldehyde <=> Acetate. Acetaldehyde + NAD+ + H2O <=> Acetate + NADH + H+ (R00710, EC 1.2.1.3). Catalysed by aldehyde dehydrogenase (NAD+): RLCC275e_11660, RLCC275e_26030, RLCC275e_27650.
* Acetaldehyde <=> Acetate. Acetaldehyde + NADP+ + H2O <=> Acetate + NADPH + H+ (R00711, EC 1.2.1.-). Catalysed by aldehyde dehydrogenase: RLCC275e_19475.
* Ethanol <=> Acetaldehyde. Ethanol + NADP+ <=> Acetaldehyde + NADPH + H+ (R00746, EC 1.1.1.2). Catalysed by alcohol dehydrogenase (NADP+): RLCC275e_13920.
* Ethanol <=> Acetaldehyde. Ethanol + NAD+ <=> Acetaldehyde + NADH + H+ (R00754, EC 1.1.1.1). Catalysed by S-(hydroxymethyl)glutathione dehydrogenase / alcohol dehydrogenase: RLCC275e_27235; alcohol dehydrogenase, propanol-preferring: RLCC275e_04850, RLCC275e_15110, adhP (RLCC275e_25805).
* D-Glucose 1-phosphate <=> alpha-D-Glucose 6-phosphate (R00959, EC 5.4.2.2). Catalysed by phosphoglucomutase: RLCC275e_18680.

Modules complete in this genome:
* Glycolysis, core module involving three-carbon compounds (M00002)
* Pyruvate oxidation, pyruvate => acetyl-CoA (M00307)
